A KEGG organism pathway
Organism: Bacillus safensis (Prokaryotes > Bacteria > Bacilli > Bacillus)
The steps and any description are KEGG's general ones. This genome's genes are matched to them by orthology.

Reaction sequence 1:
1. UDP => dUDP. dUDP + Thioredoxin disulfide + H2O <=> Thioredoxin + UDP (R02018, EC 1.17.4.1). Catalysed by ribonucleoside-diphosphate reductase alpha chain: BSL056_09145, BSL056_09155, BSL056_08465; ribonucleoside-diphosphate reductase beta chain: BSL056_09165, BSL056_08470.
2. dUDP <=> dUTP. ATP + dUDP <=> ADP + dUTP (R02331, EC 2.7.4.6). Catalysed by nucleoside-diphosphate kinase: BSL056_11205.
3. dUTP => dUMP. dUTP + H2O <=> dUMP + Diphosphate (R02100, EC 3.6.1.23). Catalysed by dUTP diphosphatase: BSL056_09185.
4. dUMP => dTMP. dUMP + 5,10-Methylenetetrahydrofolate <=> Dihydrofolate + dTMP (R02101, EC 2.1.1.45). Catalysed by thymidylate synthase: BSL056_09215, BSL056_10765.
5. dTMP => dTDP. ATP + dTMP <=> ADP + dTDP (R02094, EC 2.7.4.9). Catalysed by dTMP kinase: BSL056_00215.
6. dTDP <=> dTTP. ATP + dTDP <=> ADP + dTTP (R02093, EC 2.7.4.6). Catalysed by nucleoside-diphosphate kinase: BSL056_11205.

Reaction sequence 2:
1. UMP <=> UDP. ATP + UMP <=> ADP + UDP (R00158, EC 2.7.4.22). Catalysed by uridylate kinase: BSL056_08045.
2. UDP <=> UTP. ATP + UDP <=> ADP + UTP (R00156, EC 2.7.4.6). Catalysed by nucleoside-diphosphate kinase: BSL056_11205.
3. UTP => CTP. ATP + UTP + Ammonia <=> ADP + Orthophosphate + CTP (R00571, EC 6.3.4.2). Catalysed by CTP synthase: BSL056_18450. Alternatively: ATP + UTP + L-Glutamine + H2O <=> ADP + Orthophosphate + CTP + L-Glutamate (R00573, EC 6.3.4.2). Catalysed by CTP synthase: BSL056_18450.
4. CTP <=> CDP. ATP + CDP <=> ADP + CTP (R00570, EC 2.7.4.6). Catalysed by nucleoside-diphosphate kinase: BSL056_11205.

Reaction sequence 3:
1. ADP => dADP. dADP + Thioredoxin disulfide + H2O <=> Thioredoxin + ADP (R02017, EC 1.17.4.1). Catalysed by ribonucleoside-diphosphate reductase alpha chain: BSL056_09145, BSL056_09155, BSL056_08465; ribonucleoside-diphosphate reductase beta chain: BSL056_09165, BSL056_08470.
2. dADP => dATP. ATP + dADP <=> ADP + dATP (R01137, EC 2.7.4.6). Catalysed by nucleoside-diphosphate kinase: BSL056_11205.
3. New starting compound: GDP => dGDP. dGDP + Thioredoxin disulfide + H2O <=> GDP + Thioredoxin (R02019, EC 1.17.4.1). Catalysed by ribonucleoside-diphosphate reductase alpha chain: BSL056_09145, BSL056_09155, BSL056_08465; ribonucleoside-diphosphate reductase beta chain: BSL056_09165, BSL056_08470.
4. dGDP => dGTP. ATP + dGDP <=> ADP + dGTP (R01857, EC 2.7.4.6). Catalysed by nucleoside-diphosphate kinase: BSL056_11205.
5. New starting compound: CDP => dCDP. dCDP + Thioredoxin disulfide + H2O <=> Thioredoxin + CDP (R02024, EC 1.17.4.1). Catalysed by ribonucleoside-diphosphate reductase alpha chain: BSL056_09145, BSL056_09155, BSL056_08465; ribonucleoside-diphosphate reductase beta chain: BSL056_09165, BSL056_08470.
6. dCDP <=> dCTP. ATP + dCDP <=> ADP + dCTP (R02326, EC 2.7.4.6). Catalysed by nucleoside-diphosphate kinase: BSL056_11205.
7. New starting compound: UDP => dUDP. Reaction R02018 (BSL056_09145, BSL056_09155, BSL056_08465, BSL056_09165, BSL056_08470), as in step 1 of reaction sequence 1.
8. dUDP <=> dUTP. Reaction R02331 (BSL056_11205), as in step 2 of reaction sequence 1.

Reaction sequence 4:
1. L-Glutamine => Carbamoyl phosphate. 2 ATP + L-Glutamine + HCO3- + H2O <=> 2 ADP + Orthophosphate + L-Glutamate + Carbamoyl phosphate (R00575, EC 6.3.5.5). Catalysed by carbamoyl-phosphate synthase large subunit: BSL056_07545, BSL056_05535; carbamoyl-phosphate synthase small subunit: BSL056_07540, BSL056_05530.
2. Carbamoyl phosphate => N-Carbamoyl-L-aspartate. Carbamoyl phosphate + L-Aspartate <=> Orthophosphate + N-Carbamoyl-L-aspartate (R01397, EC 2.1.3.2). Catalysed by aspartate carbamoyltransferase catalytic subunit: BSL056_07530.
3. N-Carbamoyl-L-aspartate <=> (S)-Dihydroorotate. (S)-Dihydroorotate + H2O <=> N-Carbamoyl-L-aspartate (R01993, EC 3.5.2.3). Catalysed by dihydroorotase: BSL056_07535.
4. (S)-Dihydroorotate <=> Orotate. (S)-Dihydroorotate + NAD+ <=> Orotate + H+ + NADH (R01869, EC 1.3.1.14). Catalysed by dihydroorotate dehydrogenase electron transfer subunit: BSL056_07550; dihydroorotate dehydrogenase (NAD+) catalytic subunit: BSL056_07555.
5. Orotate + 5-Phospho-alpha-D-ribose 1-diphosphate <=> Orotidine 5'-phosphate. Orotidine 5'-phosphate + Diphosphate <=> Orotate + 5-Phospho-alpha-D-ribose 1-diphosphate (R01870, EC 2.4.2.10). Catalysed by orotate phosphoribosyltransferase: BSL056_07565.
6. Orotidine 5'-phosphate => UMP. Orotidine 5'-phosphate <=> UMP + CO2 (R00965, EC 4.1.1.23). Catalysed by orotidine-5'-phosphate decarboxylase: BSL056_07560.

Further reactions:
Uracil => UMP. UMP + Diphosphate <=> Uracil + 5-Phospho-alpha-D-ribose 1-diphosphate (R00966, EC 2.4.2.9). Catalysed by uracil phosphoribosyltransferase: BSL056_18330; pyrimidine operon attenuation protein / uracil phosphoribosyltransferase: BSL056_07520.
UMP => Uridine. UMP + H2O <=> Uridine + Orthophosphate (R00963, EC 3.1.3.5). Catalysed by 5'-nucleotidase: BSL056_16310; 2',3'-cyclic-nucleotide 2'-phosphodiesterase / 3'-nucleotidase / 5'-nucleotidase: cpdB (BSL056_03835).
Uridine => UMP. ATP + Uridine <=> ADP + UMP (R00964, EC 2.7.1.48). Catalysed by uridine kinase: BSL056_13015.
Uridine => UMP. UTP + Uridine <=> UDP + UMP (R00967). Catalysed by uridine kinase: BSL056_13015.
Uridine => UMP. GTP + Uridine <=> GDP + UMP (R00968, EC 2.7.1.48). Catalysed by uridine kinase: BSL056_13015.
Uridine => UMP. ITP + Uridine <=> IDP + UMP (R00970). Catalysed by uridine kinase: BSL056_13015.
Uridine <=> Uracil. Uridine + Orthophosphate <=> Uracil + alpha-D-Ribose 1-phosphate (R01876, EC 2.4.2.2). Catalysed by pyrimidine-nucleoside phosphorylase: deoA (BSL056_19495).
Uridine => UMP. dGTP + Uridine <=> dGDP + UMP (R01880). Catalysed by uridine kinase: BSL056_13015.
Uridine => UMP. dTTP + Uridine <=> dTDP + UMP (R02097). Catalysed by uridine kinase: BSL056_13015.
Uridine => UMP. dCTP + Uridine <=> dCDP + UMP (R02327). Catalysed by uridine kinase: BSL056_13015.
Uridine => UMP. dUTP + Uridine <=> dUDP + UMP (R02332). Catalysed by uridine kinase: BSL056_13015.
dUMP => dUDP. ATP + dUMP <=> ADP + dUDP (R02098, EC 2.7.4.9). Catalysed by dTMP kinase: BSL056_00215.
dUMP => Deoxyuridine. dUMP + H2O <=> Deoxyuridine + Orthophosphate (R02102, EC 3.1.3.5). Catalysed by 5'-nucleotidase: BSL056_16310; 2',3'-cyclic-nucleotide 2'-phosphodiesterase / 3'-nucleotidase / 5'-nucleotidase: cpdB.
Deoxyuridine => dUMP. ATP + Deoxyuridine <=> ADP + dUMP (R02099, EC 2.7.1.21). Catalysed by thymidine kinase: BSL056_09295, BSL056_18405.
Deoxyuridine <=> Uracil. Deoxyuridine + Orthophosphate <=> Uracil + 2-Deoxy-D-ribose 1-phosphate (R02484, EC 2.4.2.2). Catalysed by pyrimidine-nucleoside phosphorylase: deoA.
dTMP => Thymidine. dTMP + H2O <=> Thymidine + Orthophosphate (R01569, EC 3.1.3.5). Catalysed by 5'-nucleotidase: BSL056_16310; 2',3'-cyclic-nucleotide 2'-phosphodiesterase / 3'-nucleotidase / 5'-nucleotidase: cpdB.
Thymidine => dTMP. ATP + Thymidine <=> ADP + dTMP (R01567, EC 2.7.1.21). Catalysed by thymidine kinase: BSL056_09295, BSL056_18405.
Thymidine <=> Thymine + 2-Deoxy-D-ribose 1-phosphate. Thymidine + Orthophosphate <=> Thymine + 2-Deoxy-D-ribose 1-phosphate (R01570, EC 2.4.2.2). Catalysed by pyrimidine-nucleoside phosphorylase: deoA.
dTTP => dTMP. dTTP + H2O <=> dTMP + Diphosphate (R11323, EC 3.6.1.-). Catalysed by nucleoside triphosphate pyrophosphatase: BSL056_13635.
UTP => UMP. UTP + H2O <=> UMP + Diphosphate (R00662, EC 3.6.1.-). Catalysed by nucleoside triphosphate pyrophosphatase: BSL056_13635.
CTP => CMP. CTP + H2O <=> CMP + Diphosphate (R00515, EC 3.6.1.-). Catalysed by nucleoside triphosphate pyrophosphatase: BSL056_13635.
Cytosine <=> Cytidine. Cytidine + Orthophosphate <=> Cytosine + alpha-D-Ribose 1-phosphate (R02296, EC 2.4.2.2). Catalysed by pyrimidine-nucleoside phosphorylase: deoA.
Cytidine => CMP. ATP + Cytidine <=> ADP + CMP (R00513, EC 2.7.1.48). Catalysed by uridine kinase: BSL056_13015.
CMP => Cytidine. CMP + H2O <=> Cytidine + Orthophosphate (R00511, EC 3.1.3.5). Catalysed by 5'-nucleotidase: BSL056_16310; 2',3'-cyclic-nucleotide 2'-phosphodiesterase / 3'-nucleotidase / 5'-nucleotidase: cpdB.
Cytidine => CMP. UTP + Cytidine <=> UDP + CMP (R00516). Catalysed by uridine kinase: BSL056_13015.
CMP <=> CDP. ATP + CMP <=> ADP + CDP (R00512, EC 2.7.4.25). Catalysed by CMP/dCMP kinase: BSL056_11305.
dCMP => dUMP. dCMP + H2O <=> dUMP + Ammonia (R01663, EC 3.5.4.12). Catalysed by dCMP deaminase: BSL056_12650.
dCMP => Deoxycytidine. dCMP + H2O <=> Deoxycytidine + Orthophosphate (R01664, EC 3.1.3.5). Catalysed by 5'-nucleotidase: BSL056_16310; 2',3'-cyclic-nucleotide 2'-phosphodiesterase / 3'-nucleotidase / 5'-nucleotidase: cpdB.
Deoxycytidine => dCMP. ATP + Deoxycytidine <=> ADP + dCMP (R01666, EC 2.7.1.74). Catalysed by deoxyadenosine/deoxycytidine kinase: BSL056_00115.
dCMP <=> dCDP. ATP + dCMP <=> ADP + dCDP (R01665, EC 2.7.4.25). Catalysed by CMP/dCMP kinase: BSL056_11305.
2'-Deoxy-5-hydroxymethylcytidine-5'-diphosphate => 2'-Deoxy-5-hydroxymethylcytidine-5'-triphosphate. 2'-Deoxy-5-hydroxymethylcytidine-5'-diphosphate + ATP <=> 2'-Deoxy-5-hydroxymethylcytidine-5'-triphosphate + ADP (R00139, EC 2.7.4.6). Catalysed by nucleoside-diphosphate kinase: BSL056_11205.
Deoxycytidine => Deoxyuridine. Deoxycytidine + H2O <=> Deoxyuridine + Ammonia (R02485, EC 3.5.4.5). Catalysed by cytidine deaminase: BSL056_12505, BSL056_09835.
Cytidine => CMP. GTP + Cytidine <=> GDP + CMP (R00517, EC 2.7.1.48). Catalysed by uridine kinase: BSL056_13015.
Cytidine => CMP. dATP + Cytidine <=> dADP + CMP (R01548). Catalysed by uridine kinase: BSL056_13015.
Cytidine => Uridine. Cytidine + H2O <=> Uridine + Ammonia (R01878, EC 3.5.4.5). Catalysed by cytidine deaminase: BSL056_12505, BSL056_09835.
Cytidine => CMP. dGTP + Cytidine <=> dGDP + CMP (R02091). Catalysed by uridine kinase: BSL056_13015.
Cytidine => CMP. dCTP + Cytidine <=> dCDP + CMP (R02371). Catalysed by uridine kinase: BSL056_13015.
Cytidine => CMP. dUTP + Cytidine <=> dUDP + CMP (R02372). Catalysed by uridine kinase: BSL056_13015.
2',3'-Cyclic UMP => 3'-UMP. 2',3'-Cyclic UMP + H2O <=> 3'-UMP (R03538, EC 3.1.4.16). Catalysed by 2',3'-cyclic-nucleotide 2'-phosphodiesterase / 3'-nucleotidase / 5'-nucleotidase: cpdB; 2',3'-cyclic-nucleotide 2'-phosphodiesterase: BSL056_08310.
3'-UMP => Uridine. 3'-UMP + H2O <=> Uridine + Orthophosphate (R01877, EC 3.1.3.6). Catalysed by 2',3'-cyclic-nucleotide 2'-phosphodiesterase / 3'-nucleotidase / 5'-nucleotidase: cpdB.
2',3'-Cyclic CMP => 3'-CMP. 2',3'-Cyclic CMP + H2O <=> 3'-CMP (R03929, EC 3.1.4.16). Catalysed by 2',3'-cyclic-nucleotide 2'-phosphodiesterase / 3'-nucleotidase / 5'-nucleotidase: cpdB; 2',3'-cyclic-nucleotide 2'-phosphodiesterase: BSL056_08310.
3'-CMP => Cytidine. 3'-CMP + H2O <=> Cytidine + Orthophosphate (R02370, EC 3.1.3.6). Catalysed by 2',3'-cyclic-nucleotide 2'-phosphodiesterase / 3'-nucleotidase / 5'-nucleotidase: cpdB.

The pathway described above: Pyrimidine metabolism - Bacillus safensis
KEGG pathway bsaf00240
Class: Metabolism > Nucleotide metabolism

Modules complete in this genome:
Pyrimidine ribonucleotide biosynthesis, UMP => UDP/UTP,CDP/CTP (M00052)
Deoxyribonucleotide biosynthesis, ADP/GDP/CDP/UDP => dATP/dGTP/dCTP/dUTP (M00053)
Pyrimidine deoxyribonucleotide biosynthesis, UDP => dTTP (M00938)
